Glycosylphosphatidylinositol-anchor biosynthesis in Saccharopolyspora flava

Class: Glycolipid biosynthesis. Proteins placed by automatic annotation (unreviewed entries).

Other members. Genes: SAMN05660874_05104 (A0A1I6UNU6)
